Ligases: forming carbon-sulfur bonds (EC 6.2) in the metabolic network rhea_BACSU of Bacillus subtilis (strain 168)

- o-succinylbenzoate--CoA ligase: diphosphate + AMP + 2-succinylbenzoyl-CoA <=> 2-succinylbenzoate + CoA + ATP [generic compartment 1]. Genes: menE. EC 6.2.1.26
- long-chain-fatty-acid--CoA ligase: diphosphate + AMP + a long-chain fatty acyl-CoA <=> CoA + ATP + a long-chain fatty acid [generic compartment 1]. Genes: lcfA or lcfB. EC 6.2.1.3
- D-alanine--[D-alanyl-carrier protein] ligase: holo-[D-alanyl-carrier protein] + D-alanine + ATP <=> D-alanyl-[D-alanyl-carrier protein] + diphosphate + AMP [generic compartment 1]. Genes: dltA. EC 6.2.1.54
- succinate--CoA ligase (ADP-forming): succinyl-CoA + ADP + phosphate <=> CoA + ATP + succinate [generic compartment 1]. Genes: sucC or sucD. EC 6.2.1.5
- succinate--CoA ligase (GDP-forming): GDP + succinyl-CoA + phosphate <=> GTP + CoA + succinate [generic compartment 1]. Genes: sucC or sucD. EC 6.2.1.4
- acetate--CoA ligase: acetyl-CoA + diphosphate + AMP <=> CoA + ATP + acetate [generic compartment 1]. Genes: acsA. EC 6.2.1.1
- 2,3-dihydroxybenzoate--[aryl-carrier protein] ligase: holo-[ACP] + ATP + 2,3-dihydroxybenzoate <=> diphosphate + AMP + 2,3-dihydroxybenzoyl-[ACP] [generic compartment 1]. Genes: dhbE. EC 6.2.1.71
- L-threonine--[L-threonyl-carrier protein] ligase: holo-[peptidyl-carrier protein] + ATP + L-threonine <=> L-threonyl-[peptidyl-carrier protein] + diphosphate + AMP [generic compartment 1]. Genes: dhbF. EC 6.2.1.70
- glyine--[glycyl-carrier protein] ligase: holo-[peptidyl-carrier protein] + ATP + glycine <=> diphosphate + AMP + glycyl-[peptidyl-carrier protein] [generic compartment 1]. Genes: dhbF. EC 6.2.1.66
- 6-carboxyhexanoate--CoA ligase: diphosphate + AMP + 6-carboxyhexanoyl-CoA <=> CoA + ATP + heptanedioate [generic compartment 1]. Genes: bioW. EC 6.2.1.14
